Organism: Noviherbaspirillum denitrificans. Proteins placed by automatic annotation (unreviewed entries).

Member: 3-deoxy-8-phosphooctulonate synthase (EC 2.5.1.55). Genes: kdsA (AYR66_25920, A0A254TIG3)
  D-arabinose 5-phosphate + phosphoenolpyruvate + H2O = 3-deoxy-alpha-D-manno-2-octulosonate-8-phosphate + phosphate [RHEA:14053]

Pathway: lipopolysaccharide biosynthesis (bacterial outer membrane biogenesis) in Noviherbaspirillum denitrificans.
